EMBL GEMs Sebaldella termitidis ATCC 33386: Pyruvate metabolism
Organism: Sebaldella termitidis ATCC 33386
8 reactions and 19 genes.
The model file names no subsystems; reactions are grouped by the subsystem or pathway that their identifiers have in BiGG, VMH, KEGG or MetaCyc, so a group may be only a fragment of its pathway.

- Acetate + ATP <=> Acetyl phosphate + ADP in the cytosol. Acetate kinase (EC 2.7.2.15), encoded by WP_012860090.1.
- Acetyl-CoA + Phosphate <=> Acetyl phosphate + CoA in the cytosol. Phosphotransacetylase (EC 2.3.1.8), encoded by WP_012860089.1.
- Reduced glutathione + D-Lactaldehyde + NAD+ <=> H+ + (R)-S-Lactoylglutathione + NADH in the cytosol. D-Lactaldehyde NAD+ oxidoreductase (glutathione-formylating), no gene assigned.
- D-Lactate + NAD+ <=> H+ + NADH + Pyruvate in the cytosol. D-lactate dehydrogenase (EC 1.1.1.28), encoded by WP_012862778.1.
- CoA + Pyruvate => Acetyl-CoA + Formate in the cytosol. Pyruvate formate lyase (EC 2.3.1.54), encoded by WP_086015019.1 or (WP_012860537.1 and WP_012863119.1) or (WP_012860538.1 and WP_012861231.1) or (WP_012861387.1 and WP_012861388.1) or (WP_012862158.1 and WP_086015019.1) or (WP_012863120.1 and WP_041310042.1).
- Acetaldehyde + CoA + NAD+ <=> Acetyl-CoA + H+ + NADH in the cytosol. Acetaldehyde dehydrogenase (acetylating) (EC 1.2.1.10), encoded by WP_012860508.1 or WP_012860973.1.
- Acetaldehyde + H+ + NADH => Ethanol + NAD+ in the cytosol. Alcohol dehydrogenase  reverse rxn  acetaldehyde   ethanol (EC 1.1.1.71), encoded by WP_012860769.1.
- Ethanol + NAD+ <=> Acetaldehyde + H+ + NADH in the cytosol. Alcohol dehydrogenase (ethanol) (EC 1.1.1.71), encoded by WP_012860124.1 or WP_012860514.1 or WP_012860769.1 or WP_012860973.1 or WP_012862648.1.